Sulfur relay system - Temnothorax americanus
KEGG pathway tame04122
Organism: Temnothorax americanus (Eukaryotes > Animals > Insects > Hymenoptera)
Projected from a reference pathway through KEGG orthologs, so not all of it need apply to this organism.
Only part of this genome's gene assignments is listed here.
Class: Genetic Information Processing > Folding, sorting and degradation

Interactions and regulation (reference wiring, genes placed by orthology)
* Ctu1 activates Ctu2.
* Nfs1 activates Uba4.
* Urm1 activates Uba4.
* Mocs2b binds Uba4.

Genes
* Mocs2b (143907657): molybdopterin synthase catalytic subunit [K03635; EC 2.8.1.12]
* Nfs1 (143895728): cysteine desulfurase [K04487; EC 2.8.1.7]
* Uba4 (143900223): adenylyltransferase and sulfurtransferase [K11996; EC 2.7.7.80, 2.8.1.11]
* Urm1 (143895321): ubiquitin related modifier 1 [K12161]
* Ctu1 (143903908): cytoplasmic tRNA 2-thiolation protein 1 [K14168; EC 2.7.7.-]
* Ctu2 (143899166): cytoplasmic tRNA 2-thiolation protein 2 [K14169]
